lipoate biosynthesis and incorporation I

Organism: Capsicum annuum
Source: CannuumCyc enzyme list, placed on PMN pathways by enzyme name (computationally predicted pathway/genome database)

Identifier: PWY0-501
Pathway class: Lipoate Biosynthesis and Salvage
Linked pathways: an octanoyl-[acp] -> palmitate biosynthesis II (bacteria and plants); an octanoyl-[acp] -> palmitate biosynthesis II (bacteria and plants)
Evidence in the reference record: experimental

Summary (from the reference record of this pathway):
In Arabidopsis, elements of the pathway for lipoate biosynthesis appear to be present in both chloroplasts and mitochondria [PMID 12062419]. Lipoate synthase is found in both of these organelles [PMID 9808738, 12062419]. There is also evidence that octanoyl-ACP is produced in spinach [PMID 1988450] and pea [PMID 10671542].

Reaction steps:
1. an octanoyl-[acp] + a [lipoyl-carrier protein]-L-lysine => a [lipoyl-carrier protein] N6-octanoyl-L-lysine + a soluble [acyl-carrier protein] + H+ (EC 2.3.1.181; RXN0-947)
   enzyme: octanoyl transferase, encoded by CA01g05290, CA04g19800
2. 2 S-adenosyl-L-methionine + a [lipoyl-carrier protein] N6-octanoyl-L-lysine + an [Fe-S] cluster scaffold protein carrying a [4Fe-4S]+2 cluster + 6 H+ + 2 reduced ferredoxin [iron-sulfur] cluster => a [lipoyl-carrier protein]-N6-[(R)-dihydrolipoyl]-L-lysine + 2 5'-deoxyadenosine + 2 L-methionine + an [Fe-S] cluster scaffold protein + 2 S2- + 4 Fe2+ + 2 oxidized ferredoxin [iron-sulfur] cluster (EC 2.8.1.8; RXN0-949)
   enzyme: lipoyl synthase, encoded by CA12g21610, CA07g13360

Genes (4): CA01g05290, CA04g19800, CA12g21610, CA07g13360
